Organism: Cordyceps fumosorosea ARSEF 2679. Proteins placed by automatic annotation (unreviewed entries).

Member: pyridoxal 5'-phosphate synthase (glutamine hydrolyzing) (EC 4.3.3.6). Genes: ISF_07824 (A0A167NMK0)
  aldehydo-D-ribose 5-phosphate + D-glyceraldehyde 3-phosphate + L-glutamine = pyridoxal 5'-phosphate + L-glutamate + phosphate + 3 H2O + H(+) [RHEA:31507]

Pathway: pyridoxal 5'-phosphate biosynthesis (cofactor biosynthesis) in Cordyceps fumosorosea ARSEF 2679.
